Organism: Oryza sativa ssp. japonica
Source: MapMan bin assignment (PLAZA 5.0)

Genes assigned to this bin (1):
- LOC4328224 (wee1-like protein kinase)

MapMan bin: Cell cycle organisation > cell cycle control > regulation > regulatory kinase (WEE1)
Identifier: 13.1.2.4
Parent bin: Cell cycle organisation > cell cycle control > regulation
